Organism: Caballeronia glebae. Proteins placed by automatic annotation (unreviewed entries).

Member: hydroxybutyrate-dimer hydrolase (EC 3.1.1.22). Genes: AWB82_06721 (A0A158DG74)
  (3R)-hydroxybutanoate dimer + H2O = 2 (R)-3-hydroxybutanoate + H(+) [RHEA:10172]

Pathway: butanoate metabolism (lipid metabolism) in Caballeronia glebae.
